L-lysine biosynthesis via DAP pathway in Centipeda periodontii DSM 2778

Class: Amino-acid biosynthesis. Proteins placed by automatic annotation (unreviewed entries).

Sub-pathway: (S)-tetrahydrodipicolinate from L-aspartate
Step 1 of 4: aspartate kinase (EC 2.7.2.4). Genes: lysC (HMPREF9081_1497, F5RML1)
  L-aspartate + ATP = 4-phospho-L-aspartate + ADP [RHEA:23776]
Step 2 of 4: aspartate-semialdehyde dehydrogenase (EC 1.2.1.11). Genes: asd (HMPREF9081_0965, F5RL80)
  L-aspartate 4-semialdehyde + phosphate + NADP(+) = 4-phospho-L-aspartate + NADPH + H(+) [RHEA:24284]
Step 3 of 4: 4-hydroxy-tetrahydrodipicolinate synthase (EC 4.3.3.7). Genes: dapA2 (HMPREF9081_2002, F5RP16)
  L-aspartate 4-semialdehyde + pyruvate = (2S,4S)-4-hydroxy-2,3,4,5-tetrahydrodipicolinate + H2O + H(+) [RHEA:34171]
Step 4 of 4: 4-hydroxy-tetrahydrodipicolinate reductase (EC 1.17.1.8). Genes: dapB (HMPREF9081_0964, F5RL79)
  (S)-2,3,4,5-tetrahydrodipicolinate + NAD(+) + H2O = (2S,4S)-4-hydroxy-2,3,4,5-tetrahydrodipicolinate + NADH + H(+) [RHEA:35323]
  (S)-2,3,4,5-tetrahydrodipicolinate + NADP(+) + H2O = (2S,4S)-4-hydroxy-2,3,4,5-tetrahydrodipicolinate + NADPH + H(+) [RHEA:35331]

Sub-pathway: DL-2,6-diaminopimelate from (S)-tetrahydrodipicolinate
Step 1 of 1: diaminopimelate dehydrogenase (EC 1.4.1.16). Genes: HMPREF9081_2485 (F5RQE9)
  meso-2,6-diaminopimelate + NADP(+) + H2O = (S)-2-amino-6-oxoheptanedioate + NH4(+) + NADPH + H(+) [RHEA:13561]

Sub-pathway: DL-2,6-diaminopimelate from LL-2,6-diaminopimelate
Step 1 of 1: diaminopimelate epimerase (EC 5.1.1.7). Genes: dapF2 (HMPREF9081_2379, F5RQ43)
  (2S,6S)-2,6-diaminopimelate = meso-2,6-diaminopimelate [RHEA:15393]
